Organism: Rugosibacter aromaticivorans. Proteins placed by automatic annotation (unreviewed entries).

Sub-pathway: chorismate from D-erythrose 4-phosphate and phosphoenolpyruvate
Step 1 of 7: 3-deoxy-7-phosphoheptulonate synthase (EC 2.5.1.54). Genes: PG1C_09740 (A0A0C5JMR0)
  D-erythrose 4-phosphate + phosphoenolpyruvate + H2O = 7-phospho-2-dehydro-3-deoxy-D-arabino-heptonate + phosphate [RHEA:14717]
Step 2 of 7: 3-dehydroquinate synthase (EC 4.2.3.4). Genes: aroB (PG1C_12765, A0A0C5J1W8)
  7-phospho-2-dehydro-3-deoxy-D-arabino-heptonate = 3-dehydroquinate + phosphate [RHEA:21968]
Step 3 of 7: 3-dehydroquinate dehydratase (EC 4.2.1.10). Genes: aroQ (PG1C_01560, A0A0C5IXS4)
  3-dehydroquinate = 3-dehydroshikimate + H2O [RHEA:21096]
Step 5 of 7: shikimate kinase (EC 2.7.1.71). Genes: aroK (PG1C_12770, A0A0C5JB86)
  shikimate + ATP = 3-phosphoshikimate + ADP + H(+) [RHEA:13121]
Step 6 of 7: 3-phosphoshikimate 1-carboxyvinyltransferase (EC 2.5.1.19). Genes: aroA (PG1C_08680, A0A0C5J9R3)
  3-phosphoshikimate + phosphoenolpyruvate = 5-O-(1-carboxyvinyl)-3-phosphoshikimate + phosphate [RHEA:21256]
Step 7 of 7: chorismate synthase (EC 4.2.3.5). Genes: aroC (PG1C_05425, A0A0C5J7X9)
  5-O-(1-carboxyvinyl)-3-phosphoshikimate = chorismate + phosphate [RHEA:21020]

Pathway: chorismate biosynthesis (metabolic intermediate biosynthesis) in Rugosibacter aromaticivorans.
